Pentose phosphate pathway - Peribacillus frigoritolerans
KEGG pathway pfri00030
Organism: Peribacillus frigoritolerans (Prokaryotes > Bacteria > Bacilli > Peribacillus)
Projected from a reference pathway through KEGG orthologs, so not all of it need apply to this organism.
Class: Metabolism > Carbohydrate metabolism

## Pentose phosphate pathway (Pentose phosphate cycle) (module M00004, complete in this genome)
Step 1: beta-D-Glucose 6-phosphate => D-Glucono-1,5-lactone 6-phosphate. beta-D-Glucose 6-phosphate + NADP+ <=> D-Glucono-1,5-lactone 6-phosphate + NADPH + H+ (R02736, EC 1.1.1.363, 1.1.1.49). Catalysed by glucose-6-phosphate 1-dehydrogenase: zwf (L8956_16640). Alternatively: beta-D-Glucose 6-phosphate + NAD+ <=> D-Glucono-1,5-lactone 6-phosphate + NADH + H+ (R10907, EC 1.1.1.363). Catalysed by glucose-6-phosphate 1-dehydrogenase: zwf.
Step 2: D-Glucono-1,5-lactone 6-phosphate => 6-Phospho-D-gluconate. D-Glucono-1,5-lactone 6-phosphate + H2O <=> 6-Phospho-D-gluconate (R02035, EC 3.1.1.31). Catalysed by 6-phosphogluconolactonase: L8956_13425.
Step 3: 6-Phospho-D-gluconate => D-Ribulose 5-phosphate. 6-Phospho-D-gluconate + NADP+ <=> D-Ribulose 5-phosphate + CO2 + NADPH + H+ (R01528, EC 1.1.1.44). Catalysed by 6-phosphogluconate dehydrogenase: gnd (L8956_01985), gndA (L8956_16655). Alternatively: 6-Phospho-D-gluconate + NAD+ <=> D-Ribulose 5-phosphate + CO2 + NADH + H+ (R10221, EC 1.1.1.343). Catalysed by 6-phosphogluconate dehydrogenase: gnd, gndA.
Step 4: D-Ribulose 5-phosphate <=> D-Xylulose 5-phosphate (R01529, EC 5.1.3.1). Catalysed by ribulose-phosphate 3-epimerase: rpe (L8956_08175).
Step 5: From the product of step 3: D-Ribulose 5-phosphate <=> D-Ribose 5-phosphate. D-Ribose 5-phosphate <=> D-Ribulose 5-phosphate (R01056, EC 5.3.1.6). Catalysed by ribose 5-phosphate isomerase B: rpiB (L8956_09695), rpiB (L8956_25670).
Step 6: D-Ribose 5-phosphate + D-Xylulose 5-phosphate <=> Sedoheptulose 7-phosphate + D-Glyceraldehyde 3-phosphate. Sedoheptulose 7-phosphate + D-Glyceraldehyde 3-phosphate <=> D-Ribose 5-phosphate + D-Xylulose 5-phosphate (R01641, EC 2.2.1.1). Catalysed by transketolase: L8956_05340, L8956_05345, L8956_09675, L8956_09680, tkt (L8956_10030).
Step 7: Sedoheptulose 7-phosphate + D-Glyceraldehyde 3-phosphate <=> D-Erythrose 4-phosphate + D-Fructose 6-phosphate (R08575, EC 2.2.1.2). Catalysed by transaldolase: fsa (L8956_25740).
Step 8: D-Erythrose 4-phosphate + D-Xylulose 5-phosphate <=> D-Fructose 6-phosphate + D-Glyceraldehyde 3-phosphate. D-Fructose 6-phosphate + D-Glyceraldehyde 3-phosphate <=> D-Erythrose 4-phosphate + D-Xylulose 5-phosphate (R01067, EC 2.2.1.1). Catalysed by transketolase: L8956_05340, L8956_05345, L8956_09675, L8956_09680, tkt.
Step 9: D-Fructose 6-phosphate <=> alpha-D-Glucose 6-phosphate. alpha-D-Glucose 6-phosphate <=> D-Fructose 6-phosphate (R13199, EC 5.3.1.9). Catalysed by glucose-6-phosphate isomerase: L8956_24210.
Step 10: alpha-D-Glucose 6-phosphate <=> beta-D-Glucose 6-phosphate (R02739, EC 5.3.1.9). Catalysed by glucose-6-phosphate isomerase: L8956_24210.

## Formaldehyde assimilation, ribulose monophosphate pathway (module M00345, complete in this genome)
Step 1: D-Ribulose 5-phosphate + Formaldehyde <=> D-arabino-Hex-3-ulose 6-phosphate (R05338, EC 4.1.2.43). Catalysed by 3-hexulose-6-phosphate synthase: L8956_21565.
Step 2: D-arabino-Hex-3-ulose 6-phosphate <=> D-Fructose 6-phosphate (R05339, EC 5.3.1.27). Catalysed by 6-phospho-3-hexuloisomerase: hxlB (L8956_21560).
Step 3: D-Fructose 6-phosphate => D-Fructose 1,6-bisphosphate. ATP + D-Fructose 6-phosphate <=> ADP + D-Fructose 1,6-bisphosphate (R00756, EC 2.7.1.11). Catalysed by 6-phosphofructokinase 1: pfkA (L8956_09690), pfkA (L8956_18820).
Step 4: D-Fructose 1,6-bisphosphate <=> D-Glyceraldehyde 3-phosphate. D-Fructose 1,6-bisphosphate <=> Glycerone phosphate + D-Glyceraldehyde 3-phosphate (R01068, EC 4.1.2.13). Catalysed by fructose-bisphosphate aldolase, class II: L8956_05310, L8956_09700, L8956_25745.

## Further reactions
* 2-Dehydro-3-deoxy-6-phospho-D-gluconate <=> D-Glyceraldehyde 3-phosphate + Pyruvate (R05605, EC 4.1.2.14). Catalysed by 2-dehydro-3-deoxyphosphogluconate aldolase / (4S)-4-hydroxy-2-oxoglutarate aldolase: L8956_13610, L8956_13655.
* D-Ribose 5-phosphate <=> 5-Phospho-alpha-D-ribose 1-diphosphate. ATP + D-Ribose 5-phosphate <=> AMP + 5-Phospho-alpha-D-ribose 1-diphosphate (R01049, EC 2.7.6.1). Catalysed by ribose-phosphate pyrophosphokinase: L8956_00290.
* 2-Dehydro-3-deoxy-D-gluconate => 2-Dehydro-3-deoxy-6-phospho-D-gluconate. ATP + 2-Dehydro-3-deoxy-D-gluconate <=> ADP + 2-Dehydro-3-deoxy-6-phospho-D-gluconate (R01541, EC 2.7.1.45). Catalysed by 2-dehydro-3-deoxygluconokinase: L8956_11715, L8956_13625, L8956_13660, L8956_21575.
* D-Fructose 1,6-bisphosphate => D-Fructose 6-phosphate. D-Fructose 1,6-bisphosphate + H2O <=> D-Fructose 6-phosphate + Orthophosphate (R00762, EC 3.1.3.11). Catalysed by fructose-1,6-bisphosphatase II: glpX (L8956_25730).
* alpha-D-Glucose 6-phosphate <=> beta-D-Fructose 6-phosphate (R02740, EC 5.3.1.9). Catalysed by glucose-6-phosphate isomerase: L8956_24210.
* D-Gluconic acid => 6-Phospho-D-gluconate. ATP + D-Gluconic acid <=> ADP + 6-Phospho-D-gluconate (R01737, EC 2.7.1.12). Catalysed by gluconokinase: gntK (L8956_01975), gntK (L8956_25995).
* D-Gluconic acid <=> 2-Keto-D-gluconic acid. D-Gluconic acid + NADP+ <=> 2-Keto-D-gluconic acid + NADPH + H+ (R01739, EC 1.1.1.215). Catalysed by glyoxylate/hydroxypyruvate/2-ketogluconate reductase: L8956_10720, L8956_20760.
* D-Gluconic acid => 2-Keto-D-gluconic acid. D-Gluconic acid + FAD <=> 2-Keto-D-gluconic acid + FADH2 (R01741, EC 1.1.99.3). Catalysed by gluconate 2-dehydrogenase alpha chain: L8956_10870; gluconate 2-dehydrogenase gamma chain: L8956_10865.
* D-Ribose <=> D-Ribose 5-phosphate. ATP + D-Ribose <=> ADP + D-Ribose 5-phosphate (R01051, EC 2.7.1.15). Catalysed by ribokinase: rbsK (L8956_26295).
* alpha-D-Ribose 1-phosphate <=> D-Ribose 5-phosphate (R01057, EC 5.4.2.2, 5.4.2.7). Catalysed by phosphoglucomutase: L8956_05060, L8956_13010; phosphopentomutase: deoB (L8956_16490).
* beta-D-Glucose <=> D-Glucono-1,5-lactone. beta-D-Glucose + NAD+ <=> D-Glucono-1,5-lactone + NADH + H+ (R01520, EC 1.1.1.47). Catalysed by glucose 1-dehydrogenase: L8956_03490, L8956_04890.
* beta-D-Glucose <=> D-Glucono-1,5-lactone. beta-D-Glucose + NADP+ <=> D-Glucono-1,5-lactone + NADPH + H+ (R01521, EC 1.1.1.47). Catalysed by glucose 1-dehydrogenase: L8956_03490, L8956_04890.
* 2-Deoxy-D-ribose 1-phosphate <=> 2-Deoxy-D-ribose 5-phosphate (R02749, EC 5.4.2.7). Catalysed by phosphopentomutase: deoB.
* 2-Deoxy-D-ribose 5-phosphate <=> D-Glyceraldehyde 3-phosphate. 2-Deoxy-D-ribose 5-phosphate <=> D-Glyceraldehyde 3-phosphate + Acetaldehyde (R01066, EC 4.1.2.4). Catalysed by deoxyribose-phosphate aldolase: deoC (L8956_17370).
* Deoxyribose <=> 2-Deoxy-D-ribose 5-phosphate. 2-Deoxy-D-ribose 5-phosphate + ADP <=> Deoxyribose + ATP (R02750, EC 2.7.1.15). Catalysed by ribokinase: rbsK.

## Modules complete in this genome
* Formaldehyde assimilation, ribulose monophosphate pathway (M00345)
* Pentose phosphate pathway (Pentose phosphate cycle) (M00004)
* PRPP biosynthesis, ribose-5P => PRPP (M00005)
* Pentose phosphate pathway, oxidative phase, glucose-6P => ribulose-5P (M00006)
* Pentose phosphate pathway, non-oxidative phase, fructose-6P => ribose-5P (M00007)
